A KEGG organism pathway
Organism: Daktulosphaira vitifoliae (grape phylloxera) (Eukaryotes > Animals > Insects > other Insecta)
Genes are placed on KEGG's reference pathway by orthology. The organism may not use every step.

## Reactions
- Ammonia => L-Glutamine. ATP + L-Glutamate + Ammonia <=> ADP + Orthophosphate + L-Glutamine (R00253, EC 6.3.1.2). Catalysed by glutamine synthetase: 126903988.
- L-Glutamine => Carbamoyl phosphate. 2 ATP + L-Glutamine + HCO3- + H2O <=> 2 ADP + Orthophosphate + L-Glutamate + Carbamoyl phosphate (R00575, EC 6.3.5.5). Catalysed by carbamoyl-phosphate synthase / aspartate carbamoyltransferase / dihydroorotase: rudimentary (126901848).
- N-Acetylornithine => L-Ornithine. N-Acetylornithine + H2O <=> Acetate + L-Ornithine (R00669, EC 3.5.1.14). Catalysed by aminoacylase: 126900288.
- L-Glutamate <=> Ammonia. L-Glutamate + NAD+ + H2O <=> 2-Oxoglutarate + Ammonia + NADH + H+ (R00243, EC 1.4.1.3). Catalysed by glutamate dehydrogenase (NAD(P)+): Gdh (126900324).
- L-Glutamate <=> Ammonia. L-Glutamate + NADP+ + H2O <=> 2-Oxoglutarate + Ammonia + NADPH + H+ (R00248, EC 1.4.1.3). Catalysed by glutamate dehydrogenase (NAD(P)+): Gdh.
- L-Arginine <=> L-Citrulline. 2 L-Arginine + 4 Oxygen + 3 NADPH + 3 H+ <=> 2 Nitric oxide + 2 L-Citrulline + 3 NADP+ + 4 H2O (R00557, EC 1.14.13.39). Catalysed by nitric-oxide synthase, brain: Nos (126897071).
- L-Glutamine => Ammonia. L-Glutamine + H2O <=> L-Glutamate + Ammonia (R00256, EC 6.3.5.5). Catalysed by carbamoyl-phosphate synthase / aspartate carbamoyltransferase / dihydroorotase: rudimentary.
- 2-Oxoglutarate => L-Glutamate. L-Alanine + 2-Oxoglutarate <=> Pyruvate + L-Glutamate (R00258, EC 2.6.1.2). Catalysed by alanine transaminase: 126904304.
- 2-Oxoglutarate => L-Glutamate. L-Aspartate + 2-Oxoglutarate <=> Oxaloacetate + L-Glutamate (R00355, EC 2.6.1.1). Catalysed by aspartate aminotransferase, cytoplasmic: Got1 (126901339); aspartate aminotransferase, mitochondrial: Got2 (126902715).

## Compounds on the reference map, across all species
CO2; Ammonia; L-Glutamate; 2-Oxoglutarate; L-Aspartate; L-Arginine; L-Glutamine; L-Ornithine; Urea; Fumarate; Carbamoyl phosphate; L-Citrulline; N-Acetylornithine; N-Acetyl-L-glutamate; Urea-1-carboxylate; N-Acetyl-L-glutamate 5-semialdehyde; N-(L-Arginino)succinate; N-Acetyl-L-glutamate 5-phosphate; N-Acetyl-L-citrulline; LysW-L-glutamate; LysW-L-glutamyl 5-phosphate; LysW-L-glutamate 5-semialdehyde; LysW-L-ornithine

Name of this pathway: Arginine biosynthesis - Daktulosphaira vitifoliae (grape phylloxera)
KEGG pathway dvt00220
Class: Metabolism > Amino acid metabolism

## Related pathways
- Citrate cycle (TCA cycle); Pyrimidine metabolism; Alanine, aspartate and glutamate metabolism; Arginine and proline metabolism; Nitrogen metabolism
